A KEGG organism pathway
Organism: Lodderomyces beijingensis (Eukaryotes > Fungi > Ascomycetes > Pichiomycetes)
Derived from the reference map by orthology, which does not show that the pathway is active here.

Reactions
  L-Glutamate => L-Glutamyl 5-phosphate. ATP + L-Glutamate <=> ADP + L-Glutamyl 5-phosphate (R00239, EC 2.7.2.11). Catalysed by glutamate 5-kinase: PRO1 (92207220).
  L-Glutamyl 5-phosphate => L-Glutamate 5-semialdehyde. L-Glutamate 5-semialdehyde + Orthophosphate + NADP+ <=> L-Glutamyl 5-phosphate + NADPH + H+ (R03313, EC 1.2.1.41). Catalysed by glutamate-5-semialdehyde dehydrogenase: PRO2 (92208360).

This pathway is Carbapenem biosynthesis - Lodderomyces beijingensis.
KEGG pathway lbg00332
Class: Metabolism > Biosynthesis of other secondary metabolites
